GMP biosynthesis in Primorskyibacter sedentarius

Class: Purine metabolism. Proteins placed by automatic annotation (unreviewed entries).

Sub-pathway: GMP from XMP (L-Gln route)
Step 1 of 1: GMP synthase (glutamine-hydrolyzing) (EC 6.3.5.2). Genes: guaA (EDD52_10766, A0A4R3JDI5)
  XMP + L-glutamine + ATP + H2O = GMP + L-glutamate + AMP + diphosphate + 2 H(+) [RHEA:11680]
